Spermidine biosynthesis

Organism: Arachis ipaensis
Source: Plant Reactome R-AIP-1119343; GO: spermidine biosynthetic process (GO:0008295)

Inferred computationally, by protein orthology, from the curated rice pathway; names of forms and residue numbers follow that pathway's proteins.

Part of: Amine and polyamine biosynthesis

Steps in order:

1. Adenosylmethionine decarboxylase
Reaction: AdoMet → CO2 + dc-AdoMet
Takes place in: cytosol
Catalyst: Homologues of adenosinemethionine decarboxylase (LOC_Os04g42090), adenosylmethionine decarboxylase activity (EC 4.1.1.50)
Where:
  AdoMet = S-adenosyl-L-methionine zwitterion
  dc-AdoMet = S-adenosylmethioninaminium
  Homologues of adenosinemethionine decarboxylase (LOC_Os04g42090) = any of Araip.6VN5N, Araip.24S3M, Araip.PG020
Followed by: step 2
Leads on, in another pathway, to: Spermine synthase (in Spermine biosynthesis)

2. Spermidine synthase
Reaction: Putrescine + dc-AdoMet → MTAD + SPM
Takes place in: cytosol
Catalyst: Homologues of spermidine synthase (LOC_OS06G33710.1), spermidine synthase activity (EC 2.5.1.16)
Where:
  Putrescine = 1,4-butanediammonium
  MTAD = 5'-S-methyl-5'-thioadenosine
  SPM = spermidine(3+)
  Homologues of spermidine synthase (LOC_OS06G33710.1) = any of Araip.D20IA, Araip.81TFR
Follows, from another pathway: N-carbamoylputrescine amidase (in Putrescine biosynthesis II); Ornithine decarboxylase (in Putrescine biosynthesis III)

Genes (5): Araip.24S3M, Araip.6VN5N, Araip.81TFR, Araip.D20IA, Araip.PG020